MapMan bin: Protein homeostasis > ubiquitin-proteasome system > membrane-associated protein degradation
Species: Durio zibethinus
Database: MapMan bin assignment (PLAZA 5.0)
Identifier: 19.2.4
Parent bin: Protein homeostasis > ubiquitin-proteasome system
Child terms with annotated genes: Protein homeostasis > ubiquitin-proteasome system > membrane-associated protein degradation > CDC48-NPL4-UFD1 chaperone complex (17); Protein homeostasis > ubiquitin-proteasome system > membrane-associated protein degradation > ER-associated protein degradation (ERAD) (41); Protein homeostasis > ubiquitin-proteasome system > membrane-associated protein degradation > chloroplast-associated protein degradation (CHLORAD) (4); Protein homeostasis > ubiquitin-proteasome system > membrane-associated protein degradation > lipid droplet-associated protein degradation (LDAD) (3); Protein homeostasis > ubiquitin-proteasome system > membrane-associated protein degradation > inner nuclear membrane-associated protein degradation (INMAD) (2)

Protein homeostasis > ubiquitin-proteasome system > membrane-associated protein degradation > CDC48-NPL4-UFD1 chaperone complex (17):
Duzib147G1201 Duzib268G0862 Duzib211G0215 Duzib268G1032 Duzib211G0578 Duzib133G1404 Duzib251G0829 Duzib093G0241 Duzib150G1662 Duzib150G1429 Duzib170G0425 Duzib106G1759 Duzib132G1117 Duzib170G0362 Duzib093G0198 Duzib248G1510 Duzib128G1076

Protein homeostasis > ubiquitin-proteasome system > membrane-associated protein degradation > ER-associated protein degradation (ERAD) (41):
Duzib052G0080, Duzib068G0502, Duzib068G0750, Duzib084G1426, Duzib132G0528, Duzib132G0855, Duzib147G0366, Duzib147G0424, Duzib147G1024, Duzib150G0049, Duzib150G0428, Duzib150G1033, Duzib160G0198, Duzib160G0846, Duzib168G0311, Duzib168G0734, Duzib168G0937, Duzib168G1300, Duzib168G1982, Duzib170G0048, Duzib170G0375, Duzib170G1103, Duzib177G1118, Duzib187G0499, Duzib187G0987,
Duzib187G1717, Duzib187G1904, Duzib192G0060, Duzib192G0873, Duzib205G1290, Duzib213G0525, Duzib235G1178, Duzib235G1453, Duzib248G0794, Duzib248G1339, Duzib248G1388, Duzib251G0773, Duzib264G0826, Duzib264G1228, Duzib268G0270, Duzib268G1583

Protein homeostasis > ubiquitin-proteasome system > membrane-associated protein degradation > chloroplast-associated protein degradation (CHLORAD) (4):
Duzib138G0559 Duzib211G0202 Duzib170G0683 Duzib168G0193

Protein homeostasis > ubiquitin-proteasome system > membrane-associated protein degradation > lipid droplet-associated protein degradation (LDAD) (3):
Duzib068G0364, Duzib205G1410, Duzib084G1267

Protein homeostasis > ubiquitin-proteasome system > membrane-associated protein degradation > inner nuclear membrane-associated protein degradation (INMAD) (2):
- Duzib192G0881
- Duzib235G0115
